# Lipid metabolism > phytosterol biosynthesis > plant sterol pathway > delta7-sterol C-5 desaturase

Organism: Erigeron canadensis
Source: MapMan bin assignment (PLAZA 5.0)

Genes assigned to this bin (4):
ECA246G0238, ECA246G2414, ECA246G2611, ECA233G5208

Identifier: 5.5.1.5
Parent bin: Lipid metabolism > phytosterol biosynthesis > plant sterol pathway
